Protoheme biosynthesis in Hymenobacter arizonensis

Class: Porphyrin-containing compound metabolism. Proteins placed by automatic annotation (unreviewed entries).

Sub-pathway: protoheme from protoporphyrin-IX
Step 1 of 1: protoporphyrin ferrochelatase (EC 4.98.1.1); coproporphyrin ferrochelatase (EC 4.99.1.9). Genes: hemH (SAMN04515668_2261, A0A1I5Y6C5)
  heme b + 2 H(+) = protoporphyrin IX + Fe(2+) [RHEA:22584]
  Fe-coproporphyrin III + 2 H(+) = coproporphyrin III + Fe(2+) [RHEA:49572]

Not placed at a step:
Member: coproporphyrinogen III oxidase (coproporphyrin-forming) (EC 1.3.3.15). Genes: SAMN04515668_0013 (A0A1I5SCI7)
  coproporphyrinogen III + 3 O2 = coproporphyrin III + 3 H2O2 [RHEA:43436]
